Phytohormone action > signalling peptides > NCRP (non-cysteine-rich-peptide) category > PIP/PIPL-peptide activity > PIP/PIPL peptide receptor (RLK7)
Chenopodium quinoa, MapMan bin assignment (MapMan store resource 546)

Identifier: 11.10.1.1.2
Parent bin: Phytohormone action > signalling peptides > NCRP (non-cysteine-rich-peptide) category > PIP/PIPL-peptide activity

Genes assigned to this bin (2):
- aur62035759-ra
- aur62033821-ra
